TLN1: predicted functional interactions
Reactome functional interaction network. Organism: Homo sapiens.

TLN1 has a predicted functional interaction (classifier score) with CTNNB1 (0.92).